# LOC103867355 targets (part 1 of 2)

Organism: Brassica rapa
Source: PlantRegMap

Genes with the motif in their promoter (3585):
LOC103249154, LOC103249166, LOC103249170, LOC103827539, LOC103827564, LOC103827605, LOC103827616, LOC103827630, LOC103827634, LOC103827636, LOC103827639, LOC103827642, LOC103827647, LOC103827657, LOC103827664, LOC103827706, LOC103827782, LOC103827796, LOC103827810, LOC103827906, LOC103827913, LOC103827927, LOC103827950, LOC103827954, LOC103827964,
LOC103827966, LOC103827981, LOC103827984, LOC103828008, LOC103828025, LOC103828041, LOC103828057, LOC103828089, LOC103828107, LOC103828118, LOC103828122, LOC103828131, LOC103828139, LOC103828156, LOC103828178, LOC103828183, LOC103828206, LOC103828317, LOC103828356, LOC103828383, LOC103828388, LOC103828391, LOC103828421, LOC103828429, LOC103828432,
LOC103828441, LOC103828453, LOC103828454, LOC103828455, LOC103828468, LOC103828473, LOC103828475, LOC103828493, LOC103828495, LOC103828511, LOC103828522, LOC103828539, LOC103828559, LOC103828565, LOC103828574, LOC103828594, LOC103828604, LOC103828615, LOC103828628, LOC103828660, LOC103828669, LOC103828679, LOC103828681, LOC103828682, LOC103828690,
LOC103828696, LOC103828729, LOC103828744, LOC103828747, LOC103828784, LOC103828797, LOC103828798, LOC103828830, LOC103828836, LOC103828889, LOC103828895, LOC103828899, LOC103828912, LOC103828923, LOC103828939, LOC103828945, LOC103828951, LOC103828968, LOC103828970, LOC103828990, LOC103828997, LOC103829012, LOC103829014, LOC103829041, LOC103829043,
LOC103829046, LOC103829074, LOC103829097, LOC103829105, LOC103829106, LOC103829120, LOC103829124, LOC103829128, LOC103829132, LOC103829161, LOC103829165, LOC103829197, LOC103829201, LOC103829205, LOC103829241, LOC103829243, LOC103829246, LOC103829247, LOC103829272, LOC103829277, LOC103829288, LOC103829308, LOC103829311, LOC103829315, LOC103829321,
LOC103829331, LOC103829334, LOC103829337, LOC103829347, LOC103829353, LOC103829367, LOC103829387, LOC103829423, LOC103829428, LOC103829432, LOC103829453, LOC103829454, LOC103829470, LOC103829480, LOC103829486, LOC103829500, LOC103829504, LOC103829505, LOC103829514, LOC103829524, LOC103829536, LOC103829559, LOC103829564, LOC103829583, LOC103829584,
LOC103829588, LOC103829589, LOC103829602, LOC103829616, LOC103829652, LOC103829662, LOC103829683, LOC103829705, LOC103829709, LOC103829733, LOC103829734, LOC103829741, LOC103829747, LOC103829778, LOC103829781, LOC103829785, LOC103829787, LOC103829804, LOC103829818, LOC103829824, LOC103829830, LOC103829847, LOC103829852, LOC103829903, LOC103829945,
LOC103829951, LOC103829959, LOC103829980, LOC103829982, LOC103829987, LOC103829997, LOC103830026, LOC103830031, LOC103830032, LOC103830037, LOC103830039, LOC103830040, LOC103830044, LOC103830054, LOC103830066, LOC103830072, LOC103830076, LOC103830102, LOC103830119, LOC103830122, LOC103830124, LOC103830129, LOC103830130, LOC103830139, LOC103830155,
LOC103830161, LOC103830165, LOC103830206, LOC103830224, LOC103830227, LOC103830228, LOC103830247, LOC103830260, LOC103830278, LOC103830307, LOC103830311, LOC103830314, LOC103830321, LOC103830340, LOC103830341, LOC103830343, LOC103830346, LOC103830378, LOC103830379, LOC103830389, LOC103830420, LOC103830422, LOC103830433, LOC103830437, LOC103830440,
LOC103830446, LOC103830453, LOC103830476, LOC103830478, LOC103830479, LOC103830492, LOC103830498, LOC103830503, LOC103830508, LOC103830510, LOC103830511, LOC103830529, LOC103830546, LOC103830560, LOC103830576, LOC103830606, LOC103830607, LOC103830611, LOC103830657, LOC103830660, LOC103830684, LOC103830686, LOC103830705, LOC103830707, LOC103830722,
LOC103830745, LOC103830746, LOC103830755, LOC103830759, LOC103830769, LOC103830781, LOC103830820, LOC103830821, LOC103830828, LOC103830833, LOC103830835, LOC103830840, LOC103830843, LOC103830845, LOC103830859, LOC103830875, LOC103830882, LOC103830906, LOC103830925, LOC103830968, LOC103830979, LOC103830982, LOC103830988, LOC103831069, LOC103831076,
LOC103831081, LOC103831088, LOC103831101, LOC103831141, LOC103831192, LOC103831203, LOC103831222, LOC103831231, LOC103831241, LOC103831242, LOC103831243, LOC103831244, LOC103831247, LOC103831257, LOC103831309, LOC103831324, LOC103831343, LOC103831367, LOC103831378, LOC103831393, LOC103831450, LOC103831454, LOC103831459, LOC103831474, LOC103831522,
LOC103831524, LOC103831534, LOC103831542, LOC103831543, LOC103831553, LOC103831561, LOC103831578, LOC103831579, LOC103831587, LOC103831594, LOC103831595, LOC103831596, LOC103831610, LOC103831627, LOC103831637, LOC103831648, LOC103831656, LOC103831682, LOC103831683, LOC103831694, LOC103831702, LOC103831710, LOC103831716, LOC103831735, LOC103831756,
LOC103831761, LOC103831784, LOC103831792, LOC103831793, LOC103831794, LOC103831796, LOC103831830, LOC103831861, LOC103831866, LOC103831872, LOC103831887, LOC103831900, LOC103831902, LOC103831906, LOC103831910, LOC103831919, LOC103831934, LOC103831943, LOC103831946, LOC103831977, LOC103831978, LOC103831979, LOC103831997, LOC103832001, LOC103832015,
LOC103832016, LOC103832022, LOC103832025, LOC103832077, LOC103832095, LOC103832096, LOC103832097, LOC103832099, LOC103832111, LOC103832115, LOC103832119, LOC103832142, LOC103832143, LOC103832146, LOC103832158, LOC103832161, LOC103832166, LOC103832167, LOC103832174, LOC103832177, LOC103832197, LOC103832209, LOC103832217, LOC103832227, LOC103832253,
LOC103832270, LOC103832290, LOC103832315, LOC103832316, LOC103832329, LOC103832359, LOC103832367, LOC103832369, LOC103832374, LOC103832375, LOC103832382, LOC103832392, LOC103832409, LOC103832421, LOC103832422, LOC103832426, LOC103832432, LOC103832434, LOC103832437, LOC103832441, LOC103832477, LOC103832479, LOC103832483, LOC103832488, LOC103832490,
LOC103832501, LOC103832519, LOC103832546, LOC103832547, LOC103832560, LOC103832562, LOC103832564, LOC103832565, LOC103832575, LOC103832579, LOC103832580, LOC103832582, LOC103832583, LOC103832588, LOC103832589, LOC103832610, LOC103832611, LOC103832627, LOC103832634, LOC103832639, LOC103832656, LOC103832686, LOC103832689, LOC103832744, LOC103832758,
LOC103832759, LOC103832761, LOC103832795, LOC103832805, LOC103832812, LOC103832870, LOC103832875, LOC103832895, LOC103832910, LOC103832918, LOC103832919, LOC103832928, LOC103832937, LOC103832997, LOC103832998, LOC103833004, LOC103833019, LOC103833032, LOC103833036, LOC103833048, LOC103833055, LOC103833063, LOC103833081, LOC103833098, LOC103833116,
LOC103833147, LOC103833150, LOC103833154, LOC103833177, LOC103833194, LOC103833199, LOC103833231, LOC103833246, LOC103833256, LOC103833312, LOC103833315, LOC103833327, LOC103833329, LOC103833336, LOC103833348, LOC103833353, LOC103833370, LOC103833404, LOC103833412, LOC103833424, LOC103833437, LOC103833453, LOC103833464, LOC103833491, LOC103833500,
LOC103833502, LOC103833508, LOC103833512, LOC103833521, LOC103833547, LOC103833555, LOC103833572, LOC103833582, LOC103833603, LOC103833617, LOC103833621, LOC103833627, LOC103833633, LOC103833641, LOC103833651, LOC103833654, LOC103833659, LOC103833678, LOC103833701, LOC103833703, LOC103833735, LOC103833772, LOC103833773, LOC103833794, LOC103833796,
LOC103833799, LOC103833804, LOC103833807, LOC103833856, LOC103833866, LOC103833876, LOC103833881, LOC103833908, LOC103833917, LOC103833932, LOC103833938, LOC103833973, LOC103833991, LOC103834009, LOC103834013, LOC103834014, LOC103834021, LOC103834034, LOC103834041, LOC103834049, LOC103834051, LOC103834053, LOC103834088, LOC103834105, LOC103834109,
LOC103834111, LOC103834112, LOC103834148, LOC103834153, LOC103834171, LOC103834188, LOC103834190, LOC103834191, LOC103834192, LOC103834204, LOC103834208, LOC103834210, LOC103834260, LOC103834269, LOC103834271, LOC103834281, LOC103834283, LOC103834293, LOC103834307, LOC103834318, LOC103834333, LOC103834354, LOC103834372, LOC103834373, LOC103834400,
LOC103834410, LOC103834447, LOC103834455, LOC103834481, LOC103834483, LOC103834505, LOC103834515, LOC103834532, LOC103834533, LOC103834561, LOC103834563, LOC103834588, LOC103834592, LOC103834603, LOC103834621, LOC103834656, LOC103834661, LOC103834674, LOC103834681, LOC103834699, LOC103834702, LOC103834743, LOC103834754, LOC103834761, LOC103834779,
LOC103834789, LOC103834790, LOC103834791, LOC103834812, LOC103834829, LOC103834839, LOC103834841, LOC103834852, LOC103834853, LOC103834858, LOC103834864, LOC103834868, LOC103834869, LOC103834870, LOC103834894, LOC103834913, LOC103834931, LOC103834934, LOC103834940, LOC103834958, LOC103834960, LOC103834969, LOC103834981, LOC103834986, LOC103834995,
LOC103834996, LOC103835032, LOC103835035, LOC103835073, LOC103835101, LOC103835139, LOC103835140, LOC103835144, LOC103835152, LOC103835186, LOC103835194, LOC103835197, LOC103835201, LOC103835203, LOC103835220, LOC103835226, LOC103835267, LOC103835281, LOC103835285, LOC103835301, LOC103835303, LOC103835311, LOC103835326, LOC103835341, LOC103835342,
LOC103835381, LOC103835386, LOC103835408, LOC103835409, LOC103835410, LOC103835430, LOC103835450, LOC103835451, LOC103835472, LOC103835473, LOC103835477, LOC103835503, LOC103835524, LOC103835531, LOC103835533, LOC103835561, LOC103835587, LOC103835588, LOC103835610, LOC103835614, LOC103835621, LOC103835626, LOC103835642, LOC103835669, LOC103835672,
LOC103835673, LOC103835677, LOC103835689, LOC103835696, LOC103835704, LOC103835711, LOC103835721, LOC103835724, LOC103835729, LOC103835743, LOC103835760, LOC103835781, LOC103835783, LOC103835789, LOC103835807, LOC103835809, LOC103835824, LOC103835856, LOC103835858, LOC103835859, LOC103835863, LOC103835864, LOC103835866, LOC103835872, LOC103835882,
LOC103835898, LOC103835899, LOC103835901, LOC103835908, LOC103835922, LOC103835974, LOC103835982, LOC103835983, LOC103835988, LOC103835990, LOC103835997, LOC103836010, LOC103836023, LOC103836024, LOC103836030, LOC103836033, LOC103836043, LOC103836057, LOC103836082, LOC103836099, LOC103836119, LOC103836130, LOC103836140, LOC103836141, LOC103836152,
LOC103836155, LOC103836156, LOC103836164, LOC103836177, LOC103836188, LOC103836195, LOC103836202, LOC103836205, LOC103836218, LOC103836220, LOC103836225, LOC103836256, LOC103836315, LOC103836316, LOC103836348, LOC103836377, LOC103836388, LOC103836399, LOC103836401, LOC103836414, LOC103836415, LOC103836429, LOC103836468, LOC103836470, LOC103836471,
LOC103836489, LOC103836491, LOC103836526, LOC103836567, LOC103836570, LOC103836575, LOC103836604, LOC103836607, LOC103836608, LOC103836633, LOC103836668, LOC103836707, LOC103836710, LOC103836718, LOC103836719, LOC103836739, LOC103836796, LOC103836797, LOC103836800, LOC103836801, LOC103836812, LOC103836837, LOC103836866, LOC103836872, LOC103836914,
LOC103836924, LOC103836943, LOC103836968, LOC103836976, LOC103836996, LOC103837002, LOC103837031, LOC103837062, LOC103837069, LOC103837083, LOC103837102, LOC103837107, LOC103837111, LOC103837112, LOC103837138, LOC103837140, LOC103837147, LOC103837158, LOC103837159, LOC103837179, LOC103837213, LOC103837216, LOC103837226, LOC103837256, LOC103837260,
LOC103837274, LOC103837290, LOC103837297, LOC103837320, LOC103837321, LOC103837327, LOC103837334, LOC103837347, LOC103837359, LOC103837378, LOC103837384, LOC103837395, LOC103837396, LOC103837436, LOC103837440, LOC103837455, LOC103837456, LOC103837457, LOC103837461, LOC103837466, LOC103837499, LOC103837509, LOC103837511, LOC103837517, LOC103837533,
LOC103837555, LOC103837573, LOC103837580, LOC103837586, LOC103837593, LOC103837598, LOC103837605, LOC103837607, LOC103837608, LOC103837610, LOC103837634, LOC103837651, LOC103837671, LOC103837672, LOC103837679, LOC103837686, LOC103837695, LOC103837729, LOC103837733, LOC103837741, LOC103837742, LOC103837743, LOC103837747, LOC103837752, LOC103837755,
LOC103837803, LOC103837818, LOC103837827, LOC103837839, LOC103837870, LOC103837871, LOC103837906, LOC103837911, LOC103837941, LOC103837944, LOC103837966, LOC103838017, LOC103838060, LOC103838074, LOC103838113, LOC103838125, LOC103838129, LOC103838131, LOC103838149, LOC103838155, LOC103838165, LOC103838167, LOC103838178, LOC103838179, LOC103838182,
LOC103838245, LOC103838246, LOC103838325, LOC103838351, LOC103838368, LOC103838402, LOC103838418, LOC103838427, LOC103838443, LOC103838461, LOC103838467, LOC103838501, LOC103838512, LOC103838517, LOC103838519, LOC103838520, LOC103838525, LOC103838559, LOC103838577, LOC103838589, LOC103838604, LOC103838623, LOC103838643, LOC103838649, LOC103838664,
LOC103838670, LOC103838671, LOC103838672, LOC103838691, LOC103838698, LOC103838714, LOC103838717, LOC103838745, LOC103838750, LOC103838836, LOC103838839, LOC103838863, LOC103838879, LOC103838893, LOC103838894, LOC103838897, LOC103838910, LOC103838940, LOC103838985, LOC103838995, LOC103839005, LOC103839015, LOC103839018, LOC103839020, LOC103839029,
LOC103839035, LOC103839071, LOC103839073, LOC103839084, LOC103839090, LOC103839093, LOC103839138, LOC103839144, LOC103839145, LOC103839153, LOC103839154, LOC103839156, LOC103839160, LOC103839185, LOC103839186, LOC103839200, LOC103839202, LOC103839210, LOC103839227, LOC103839246, LOC103839248, LOC103839249, LOC103839254, LOC103839263, LOC103839265,
LOC103839269, LOC103839286, LOC103839312, LOC103839315, LOC103839330, LOC103839333, LOC103839340, LOC103839348, LOC103839352, LOC103839419, LOC103839420, LOC103839428, LOC103839431, LOC103839445, LOC103839447, LOC103839458, LOC103839488, LOC103839498, LOC103839503, LOC103839512, LOC103839513, LOC103839514, LOC103839521, LOC103839526, LOC103839540,
LOC103839543, LOC103839567, LOC103839568, LOC103839569, LOC103839586, LOC103839601, LOC103839602, LOC103839604, LOC103839633, LOC103839640, LOC103839644, LOC103839665, LOC103839671, LOC103839701, LOC103839707, LOC103839719, LOC103839750, LOC103839752, LOC103839760, LOC103839762, LOC103839768, LOC103839769, LOC103839781, LOC103839789, LOC103839794,
LOC103839801, LOC103839804, LOC103839812, LOC103839821, LOC103839824, LOC103839831, LOC103839852, LOC103839862, LOC103839885, LOC103839921, LOC103839925, LOC103839936, LOC103839943, LOC103839955, LOC103839962, LOC103839997, LOC103840000, LOC103840001, LOC103840030, LOC103840070, LOC103840115, LOC103840128, LOC103840140, LOC103840147, LOC103840150,
LOC103840151, LOC103840153, LOC103840186, LOC103840188, LOC103840192, LOC103840194, LOC103840205, LOC103840207, LOC103840208, LOC103840210, LOC103840216, LOC103840248, LOC103840256, LOC103840295, LOC103840296, LOC103840299, LOC103840314, LOC103840367, LOC103840371, LOC103840372, LOC103840374, LOC103840378, LOC103840383, LOC103840410, LOC103840411,
LOC103840412, LOC103840418, LOC103840428, LOC103840430, LOC103840434, LOC103840458, LOC103840467, LOC103840470, LOC103840487, LOC103840488, LOC103840496, LOC103840500, LOC103840511, LOC103840516, LOC103840520, LOC103840535, LOC103840553, LOC103840570, LOC103840575, LOC103840584, LOC103840590, LOC103840592, LOC103840593, LOC103840624, LOC103840642,
LOC103840643, LOC103840647, LOC103840650, LOC103840656, LOC103840658, LOC103840679, LOC103840721, LOC103840729, LOC103840758, LOC103840773, LOC103840776, LOC103840779, LOC103840782, LOC103840790, LOC103840805, LOC103840814, LOC103840823, LOC103840834, LOC103840854, LOC103840871, LOC103840882, LOC103840887, LOC103840897, LOC103840898, LOC103840922,
LOC103840934, LOC103840936, LOC103840959, LOC103840963, LOC103840996, LOC103841001, LOC103841017, LOC103841019, LOC103841048, LOC103841055, LOC103841056, LOC103841061, LOC103841065, LOC103841075, LOC103841089, LOC103841124, LOC103841129, LOC103841130, LOC103841131, LOC103841134, LOC103841158, LOC103841173, LOC103841207, LOC103841208, LOC103841209,
LOC103841214, LOC103841218, LOC103841232, LOC103841240, LOC103841242, LOC103841265, LOC103841272, LOC103841289, LOC103841296, LOC103841307, LOC103841316, LOC103841369, LOC103841392, LOC103841408, LOC103841417, LOC103841452, LOC103841465, LOC103841475, LOC103841477, LOC103841478, LOC103841487, LOC103841526, LOC103841537, LOC103841543, LOC103841544,
LOC103841554, LOC103841559, LOC103841582, LOC103841584, LOC103841590, LOC103841592, LOC103841596, LOC103841618, LOC103841621, LOC103841637, LOC103841656, LOC103841661, LOC103841669, LOC103841689, LOC103841690, LOC103841694, LOC103841707, LOC103841711, LOC103841722, LOC103841750, LOC103841756, LOC103841762, LOC103841764, LOC103841767, LOC103841776,
LOC103841794, LOC103841839, LOC103841840, LOC103841842, LOC103841869, LOC103841890, LOC103841922, LOC103841928, LOC103841974, LOC103841989, LOC103841996, LOC103841998, LOC103842007, LOC103842013, LOC103842039, LOC103842044, LOC103842048, LOC103842064, LOC103842065, LOC103842082, LOC103842104, LOC103842108, LOC103842128, LOC103842129, LOC103842130,
LOC103842131, LOC103842132, LOC103842146, LOC103842157, LOC103842184, LOC103842185, LOC103842190, LOC103842200, LOC103842210, LOC103842211, LOC103842212, LOC103842239, LOC103842245, LOC103842249, LOC103842255, LOC103842259, LOC103842286, LOC103842304, LOC103842315, LOC103842317, LOC103842325, LOC103842367, LOC103842380, LOC103842387, LOC103842388,
LOC103842401, LOC103842404, LOC103842408, LOC103842413, LOC103842414, LOC103842420, LOC103842426, LOC103842430, LOC103842451, LOC103842458, LOC103842481, LOC103842484, LOC103842523, LOC103842534, LOC103842535, LOC103842537, LOC103842540, LOC103842561, LOC103842563, LOC103842570, LOC103842573, LOC103842601, LOC103842634, LOC103842651, LOC103842657,
LOC103842658, LOC103842662, LOC103842665, LOC103842669, LOC103842673, LOC103842683, LOC103842701, LOC103842711, LOC103842742, LOC103842749, LOC103842767, LOC103842862, LOC103842874, LOC103842875, LOC103842877, LOC103842882, LOC103842932, LOC103842945, LOC103842961, LOC103842988, LOC103842991, LOC103843017, LOC103843036, LOC103843058, LOC103843060,
LOC103843062, LOC103843088, LOC103843104, LOC103843116, LOC103843119, LOC103843120, LOC103843126, LOC103843142, LOC103843151, LOC103843164, LOC103843171, LOC103843262, LOC103843288, LOC103843324, LOC103843337, LOC103843352, LOC103843355, LOC103843381, LOC103843390, LOC103843433, LOC103843435, LOC103843439, LOC103843447, LOC103843464, LOC103843468,
LOC103843499, LOC103843502, LOC103843511, LOC103843514, LOC103843518, LOC103843530, LOC103843565, LOC103843566, LOC103843604, LOC103843631, LOC103843642, LOC103843645, LOC103843697, LOC103843706, LOC103843710, LOC103843723, LOC103843725, LOC103843754, LOC103843782, LOC103843793, LOC103843878, LOC103843904, LOC103843906, LOC103843910, LOC103843930,
LOC103843933, LOC103843942, LOC103843943, LOC103843957, LOC103843960, LOC103843963, LOC103843965, LOC103843969, LOC103843972, LOC103843974, LOC103843980, LOC103844003, LOC103844017, LOC103844022, LOC103844051, LOC103844062, LOC103844089, LOC103844098, LOC103844112, LOC103844113, LOC103844143, LOC103844152, LOC103844154, LOC103844164, LOC103844170,
LOC103844176, LOC103844188, LOC103844189, LOC103844191, LOC103844192, LOC103844199, LOC103844210, LOC103844223, LOC103844232, LOC103844234, LOC103844250, LOC103844293, LOC103844298, LOC103844327, LOC103844340, LOC103844344, LOC103844351, LOC103844366, LOC103844370, LOC103844390, LOC103844407, LOC103844423, LOC103844424, LOC103844427, LOC103844473,
LOC103844480, LOC103844491, LOC103844498, LOC103844499, LOC103844501, LOC103844505, LOC103844522, LOC103844529, LOC103844535, LOC103844536, LOC103844560, LOC103844568, LOC103844573, LOC103844608, LOC103844634, LOC103844640, LOC103844673, LOC103844686, LOC103844725, LOC103844751, LOC103844776, LOC103844785, LOC103844803, LOC103844804, LOC103844821,
LOC103844824, LOC103844832, LOC103844849, LOC103844867, LOC103844868, LOC103844871, LOC103844881, LOC103844900, LOC103844901, LOC103844928, LOC103844930, LOC103844932, LOC103844958, LOC103844959, LOC103844975, LOC103844980, LOC103844989, LOC103844994, LOC103844997, LOC103844998, LOC103845017, LOC103845031, LOC103845050, LOC103845056, LOC103845058,
LOC103845093, LOC103845095, LOC103845106, LOC103845117, LOC103845175, LOC103845198, LOC103845201, LOC103845214, LOC103845227, LOC103845244, LOC103845249, LOC103845254, LOC103845262, LOC103845275, LOC103845276, LOC103845278, LOC103845296, LOC103845297, LOC103845367, LOC103845395, LOC103845404, LOC103845415, LOC103845416, LOC103845423, LOC103845424,
LOC103845446, LOC103845475, LOC103845511, LOC103845516, LOC103845520, LOC103845539, LOC103845542, LOC103845546, LOC103845593, LOC103845594, LOC103845602, LOC103845603, LOC103845615, LOC103845633, LOC103845634, LOC103845659, LOC103845660, LOC103845686, LOC103845694, LOC103845696, LOC103845698, LOC103845702, LOC103845706, LOC103845708, LOC103845718,
LOC103845748, LOC103845758, LOC103845772, LOC103845790, LOC103845797, LOC103845835, LOC103845857, LOC103845903, LOC103845908, LOC103845911, LOC103845925, LOC103845929, LOC103845955, LOC103845983, LOC103845999, LOC103846015, LOC103846041, LOC103846048, LOC103846050, LOC103846065, LOC103846068, LOC103846070, LOC103846087, LOC103846115, LOC103846119,
LOC103846137, LOC103846147, LOC103846148, LOC103846149, LOC103846204, LOC103846239, LOC103846247, LOC103846255, LOC103846305, LOC103846307, LOC103846325, LOC103846326, LOC103846327, LOC103846331, LOC103846380, LOC103846381, LOC103846397, LOC103846412, LOC103846433, LOC103846455, LOC103846458, LOC103846460, LOC103846463, LOC103846490, LOC103846498,
LOC103846534, LOC103846542, LOC103846557, LOC103846561, LOC103846571, LOC103846572, LOC103846598, LOC103846602, LOC103846612, LOC103846617, LOC103846627, LOC103846667, LOC103846737, LOC103846774, LOC103846793, LOC103846799, LOC103846800, LOC103846801, LOC103846816, LOC103846817, LOC103846819, LOC103846820, LOC103846832, LOC103846838, LOC103846842,
LOC103846852, LOC103846862, LOC103846885, LOC103846894, LOC103846911, LOC103846912, LOC103846943, LOC103846948, LOC103846951, LOC103846969, LOC103846980, LOC103847001, LOC103847016, LOC103847032, LOC103847037, LOC103847090, LOC103847102, LOC103847142, LOC103847152, LOC103847153, LOC103847160, LOC103847161, LOC103847171, LOC103847172, LOC103847173,
LOC103847177, LOC103847181, LOC103847191, LOC103847218, LOC103847219, LOC103847229, LOC103847236, LOC103847250, LOC103847261, LOC103847268, LOC103847270, LOC103847293, LOC103847301, LOC103847314, LOC103847325, LOC103847328, LOC103847336, LOC103847382, LOC103847393, LOC103847404, LOC103847406, LOC103847407, LOC103847413, LOC103847414, LOC103847420,
LOC103847424, LOC103847454, LOC103847462, LOC103847464, LOC103847473, LOC103847478, LOC103847505, LOC103847506, LOC103847511, LOC103847519, LOC103847526, LOC103847528, LOC103847536, LOC103847548, LOC103847562, LOC103847583, LOC103847596, LOC103847632, LOC103847641, LOC103847648, LOC103847653, LOC103847654, LOC103847667, LOC103847691, LOC103847692,
LOC103847708, LOC103847721, LOC103847726, LOC103847736, LOC103847737, LOC103847770, LOC103847809, LOC103847890, LOC103847899, LOC103847930, LOC103847967, LOC103847982, LOC103847985, LOC103848020, LOC103848030, LOC103848062, LOC103848063, LOC103848068, LOC103848072, LOC103848074, LOC103848115, LOC103848161, LOC103848163, LOC103848172, LOC103848177,
LOC103848187, LOC103848191, LOC103848201, LOC103848230, LOC103848272, LOC103848292, LOC103848363, LOC103848364, LOC103848377, LOC103848428, LOC103848444, LOC103848448, LOC103848460, LOC103848475, LOC103848509, LOC103848510, LOC103848555, LOC103848607, LOC103848630, LOC103848640, LOC103848652, LOC103848673, LOC103848692, LOC103848703, LOC103848737,
LOC103848738, LOC103848743, LOC103848747, LOC103848751, LOC103848830, LOC103848836, LOC103848848, LOC103848857, LOC103848869, LOC103848880, LOC103848909, LOC103848917, LOC103848924, LOC103848976, LOC103849034, LOC103849083, LOC103849111, LOC103849131, LOC103849138, LOC103849146, LOC103849152, LOC103849168, LOC103849182, LOC103849212, LOC103849213,
LOC103849216, LOC103849243, LOC103849251, LOC103849252, LOC103849253, LOC103849295, LOC103849323, LOC103849333, LOC103849334, LOC103849344, LOC103849397, LOC103849444, LOC103849449, LOC103849455, LOC103849461, LOC103849501, LOC103849510, LOC103849516, LOC103849532, LOC103849548, LOC103849563, LOC103849579, LOC103849624, LOC103849638, LOC103849644,
LOC103849651, LOC103849669, LOC103849673, LOC103849681, LOC103849727, LOC103849758, LOC103849815, LOC103849835, LOC103849879, LOC103849881, LOC103849909, LOC103850005, LOC103850022, LOC103850036, LOC103850070, LOC103850090, LOC103850112, LOC103850117, LOC103850126, LOC103850138, LOC103850147, LOC103850155, LOC103850169, LOC103850171, LOC103850191,
LOC103850197, LOC103850206, LOC103850208, LOC103850276, LOC103850281, LOC103850291, LOC103850296, LOC103850305, LOC103850308, LOC103850332, LOC103850338, LOC103850339, LOC103850341, LOC103850402, LOC103850409, LOC103850459, LOC103850461, LOC103850463, LOC103850466, LOC103850475, LOC103850494, LOC103850519, LOC103850532, LOC103850543, LOC103850568,
LOC103850578, LOC103850579, LOC103850582, LOC103850583, LOC103850593, LOC103850602, LOC103850603, LOC103850605, LOC103850608, LOC103850626, LOC103850651, LOC103850664, LOC103850668, LOC103850721, LOC103850726, LOC103850729, LOC103850737, LOC103850760, LOC103850761, LOC103850764, LOC103850774, LOC103850776, LOC103850803, LOC103850834, LOC103850835,
LOC103850852, LOC103850856, LOC103850859, LOC103850865, LOC103850874, LOC103850889, LOC103850900, LOC103850951, LOC103850960, LOC103850974, LOC103850985, LOC103850987, LOC103850990, LOC103850993, LOC103851005, LOC103851016, LOC103851018, LOC103851039, LOC103851044, LOC103851055, LOC103851059, LOC103851065, LOC103851068, LOC103851069, LOC103851092
